CMP-3-deoxy-D-manno-octulosonate biosynthesis in Coprobacter secundus subsp. similis

Class: Nucleotide-sugar biosynthesis. Proteins placed by automatic annotation (unreviewed entries).

Sub-pathway: CMP-3-deoxy-D-manno-octulosonate from 3-deoxy-D-manno-octulosonate and CTP
Step 1 of 1: 3-deoxy-manno-octulosonate cytidylyltransferase (EC 2.7.7.38). Genes: kdsB (Cop2CBH44_14320, A0A7G1HTJ3)
  3-deoxy-alpha-D-manno-oct-2-ulosonate + CTP = CMP-3-deoxy-beta-D-manno-octulosonate + diphosphate [RHEA:23448]
